Target: Mtcp1
Organism: Mus musculus (translated from human by orthology)
Identifier: Q60945
Protein name: Protein p13 MTCP-1

Regulation collected from pathway and interaction resources:
- Akt1 (RAC-alpha serine/threonine-protein kinase) acts on Mtcp1 [HPRD, PhosphoPoint, SPIKE; PMID 11707444, 16189514]
- Signalling regulators without a cited paper, each activates Mtcp1: Cd244 [KEGG]; Ptk2b [Wang]
- Ar (Androgen receptor) regulates transcription of Mtcp1 [HTRIdb; PMID 20610535]
- Binding partners, no direction known: Ewsr1 [HPRD, SPIKE; PMID 16189514, 16713569]